A KEGG organism pathway
Organism: Arthrobacter zhangbolii (Prokaryotes > Bacteria > Actinomycetota > Arthrobacter)
Derived from the reference map by orthology, which does not show that the pathway is active here.

Reaction sequence 1
1. D-Glyceraldehyde 3-phosphate + Pyruvate <=> 1-Deoxy-D-xylulose 5-phosphate. Pyruvate + D-Glyceraldehyde 3-phosphate <=> 1-Deoxy-D-xylulose 5-phosphate + CO2 (R05636, EC 2.2.1.7). Catalysed by 1-deoxy-D-xylulose-5-phosphate synthase: dxs (MUK71_07095).
2. 1-Deoxy-D-xylulose 5-phosphate => 2-C-Methyl-D-erythritol 4-phosphate. 2-C-Methyl-D-erythritol 4-phosphate + NADP+ <=> 1-Deoxy-D-xylulose 5-phosphate + NADPH + H+ (R05688, EC 1.1.1.267). Catalysed by 1-deoxy-D-xylulose-5-phosphate reductoisomerase: dxr (MUK71_05860).
3. 2-C-Methyl-D-erythritol 4-phosphate => 4-(Cytidine 5'-diphospho)-2-C-methyl-D-erythritol. 2-C-Methyl-D-erythritol 4-phosphate + CTP <=> 4-(Cytidine 5'-diphospho)-2-C-methyl-D-erythritol + Diphosphate (R05633, EC 2.7.7.60). Catalysed by 2-C-methyl-D-erythritol 4-phosphate cytidylyltransferase: ispD (MUK71_02500).
4. 4-(Cytidine 5'-diphospho)-2-C-methyl-D-erythritol => 2-Phospho-4-(cytidine 5'-diphospho)-2-C-methyl-D-erythritol. 4-(Cytidine 5'-diphospho)-2-C-methyl-D-erythritol + ATP <=> 2-Phospho-4-(cytidine 5'-diphospho)-2-C-methyl-D-erythritol + ADP (R05634, EC 2.7.1.148). Catalysed by 4-diphosphocytidyl-2-C-methyl-D-erythritol kinase: MUK71_05045.
5. 2-Phospho-4-(cytidine 5'-diphospho)-2-C-methyl-D-erythritol => 2-C-Methyl-D-erythritol 2,4-cyclodiphosphate. 2-Phospho-4-(cytidine 5'-diphospho)-2-C-methyl-D-erythritol <=> 2-C-Methyl-D-erythritol 2,4-cyclodiphosphate + CMP (R05637, EC 4.6.1.12). Catalysed by 2-C-methyl-D-erythritol 2,4-cyclodiphosphate synthase: ispF (MUK71_02505).
6. 2-C-Methyl-D-erythritol 2,4-cyclodiphosphate => 1-Hydroxy-2-methyl-2-butenyl 4-diphosphate. 2-C-Methyl-D-erythritol 2,4-cyclodiphosphate + 2 Reduced ferredoxin <=> 1-Hydroxy-2-methyl-2-butenyl 4-diphosphate + H2O + 2 Oxidized ferredoxin (R08689, EC 1.17.7.1). Catalysed by (E)-4-hydroxy-3-methylbut-2-enyl-diphosphate synthase: ispG (MUK71_05885). Alternatively: 1-Hydroxy-2-methyl-2-butenyl 4-diphosphate + H2O + Oxidized flavodoxin <=> 2-C-Methyl-D-erythritol 2,4-cyclodiphosphate + Reduced flavodoxin (R10859, EC 1.17.7.3). Catalysed by (E)-4-hydroxy-3-methylbut-2-enyl-diphosphate synthase: ispG.
7. 1-Hydroxy-2-methyl-2-butenyl 4-diphosphate => Isopentenyl diphosphate. 1-Hydroxy-2-methyl-2-butenyl 4-diphosphate + 2 Reduced ferredoxin + 2 H+ <=> Isopentenyl diphosphate + 2 Oxidized ferredoxin + H2O (R05884, EC 1.17.7.4). Catalysed by 4-hydroxy-3-methylbut-2-en-1-yl diphosphate reductase: MUK71_12235.
8. Isopentenyl diphosphate <=> Dimethylallyl diphosphate (R01123, EC 5.3.3.2). Catalysed by isopentenyl-diphosphate Delta-isomerase: idi (MUK71_13190).

Reaction sequence 2
1. Dimethylallyl diphosphate + Isopentenyl diphosphate => Geranyl diphosphate. Dimethylallyl diphosphate + Isopentenyl diphosphate <=> Diphosphate + Geranyl diphosphate (R01658, EC 2.5.1.1). Catalysed by geranylgeranyl diphosphate synthase, type I: MUK71_06575; geranylgeranyl diphosphate synthase, type II: MUK71_13185.
2. Geranyl diphosphate + Isopentenyl diphosphate => trans,trans-Farnesyl diphosphate. Geranyl diphosphate + Isopentenyl diphosphate <=> Diphosphate + trans,trans-Farnesyl diphosphate (R02003, EC 2.5.1.10). Catalysed by geranylgeranyl diphosphate synthase, type I: MUK71_06575; geranylgeranyl diphosphate synthase, type II: MUK71_13185.
3. trans,trans-Farnesyl diphosphate + Isopentenyl diphosphate => Geranylgeranyl diphosphate. trans,trans-Farnesyl diphosphate + Isopentenyl diphosphate <=> Diphosphate + Geranylgeranyl diphosphate (R02061, EC 2.5.1.29). Catalysed by geranylgeranyl diphosphate synthase, type I: MUK71_06575; geranylgeranyl diphosphate synthase, type II: MUK71_13185.

Further reactions
- Acetyl-CoA <=> Acetoacetyl-CoA. 2 Acetyl-CoA <=> CoA + Acetoacetyl-CoA (R00238, EC 2.3.1.9). Catalysed by acetyl-CoA C-acetyltransferase: MUK71_07260, MUK71_08730, MUK71_12835.
- Geranyl diphosphate + Isopentenyl diphosphate => 2-cis,6-trans-Farnesyl diphosphate. Geranyl diphosphate + Isopentenyl diphosphate <=> 2-cis,6-trans-Farnesyl diphosphate + Diphosphate (R08528, EC 2.5.1.68). Catalysed by short-chain Z-isoprenyl diphosphate synthase: MUK71_04845.
- 1-Hydroxy-2-methyl-2-butenyl 4-diphosphate => Dimethylallyl diphosphate. Dimethylallyl diphosphate + 2 Oxidized ferredoxin + H2O <=> 1-Hydroxy-2-methyl-2-butenyl 4-diphosphate + 2 Reduced ferredoxin + 2 H+ (R08210, EC 1.17.7.4). Catalysed by 4-hydroxy-3-methylbut-2-en-1-yl diphosphate reductase: MUK71_12235.
- trans,trans-Farnesyl diphosphate => di-trans,poly-cis-Undecaprenyl diphosphate. trans,trans-Farnesyl diphosphate + 8 Isopentenyl diphosphate <=> di-trans,poly-cis-Undecaprenyl diphosphate + 8 Diphosphate (R06447, EC 2.5.1.31). Catalysed by undecaprenyl diphosphate synthase: MUK71_09080.

Compounds on the reference map, across all species
Pyruvate; Acetyl-CoA; D-Glyceraldehyde 3-phosphate; Isopentenyl diphosphate; Dimethylallyl diphosphate; Acetoacetyl-CoA; Geranyl diphosphate; Geranylgeranyl diphosphate; (S)-3-Hydroxy-3-methylglutaryl-CoA; (R)-Mevalonate; trans,trans-Farnesyl diphosphate; (R)-5-Phosphomevalonate; (2E,6E)-Farnesol; (R)-5-Diphosphomevalonate; all-trans-Hexaprenyl diphosphate; cis-1,4-Polyisoprene; 2-trans,6-trans-Farnesal; all-trans-Nonaprenyl diphosphate; all-trans-Octaprenyl diphosphate; all-trans-Heptaprenyl diphosphate; Protein C-terminal S-farnesyl-L-cysteine; di-trans,poly-cis-Undecaprenyl diphosphate; Protein C-terminal S-farnesyl-L-cysteine methyl ester; Phytyl diphosphate; ditrans,polycis-Polyprenyl diphosphate; Polyprenol; 2-C-Methyl-D-erythritol 4-phosphate; 4-(Cytidine 5'-diphospho)-2-C-methyl-D-erythritol; 2-Phospho-4-(cytidine 5'-diphospho)-2-C-methyl-D-erythritol; 1-Deoxy-D-xylulose 5-phosphate; 2-C-Methyl-D-erythritol 2,4-cyclodiphosphate; 1-Hydroxy-2-methyl-2-butenyl 4-diphosphate; Isoprene; 2-cis,6-trans-Farnesyl diphosphate; all-trans-Decaprenyl diphosphate; trans,octacis-Decaprenyl diphosphate; Farnesylcysteine; 2-cis,6-cis-Farnesyl diphosphate; tritrans,heptacis-Undecaprenyl diphosphate; trans,polycis-Polyprenyl diphosphate; S-Farnesyl protein; trans,trans-Farnesyl phosphate; Isopentenyl phosphate; (R)-Mevalonate 3-phosphate; (R)-Mevalonate 3,5-bisphosphate; trans-Anhydromevalonate 5-phosphate

Name of this pathway: Terpenoid backbone biosynthesis - Arthrobacter zhangbolii
KEGG pathway azh00900
Class: Metabolism > Metabolism of terpenoids and polyketides

Terpenoids, also known as isoprenoids, are a large class of natural products consisting of isoprene (C5) units. There are two biosynthetic pathways, the mevalonate pathway and the non-mevalonate pathway or the MEP/DOXP pathway, for the terpenoid building blocks: isopentenyl diphosphate (IPP) and dimethylallyl diphosphate (DMAPP). The action of prenyltransferases then generates higher-order building blocks: geranyl diphosphate (GPP), farsenyl diphosphate (FPP), and geranylgeranyl diphosphate (GGPP), which are the precursors of monoterpenoids (C10), sesquiterpenoids (C15), and diterpenoids (C20), respectively. Condensation of these building blocks gives rise to the precursors of sterols (C30) and carotenoids (C40). The MEP/DOXP pathway is absent in higher animals and fungi, but in green plants the MEP/DOXP and mevalonate pathways co-exist in separate cellular compartments. The MEP/DOXP pathway, operating in the plastids, is responsible for the formation of essential oil monoterpenes and linalyl acetate, some sesquiterpenes, diterpenes, and carotenoids and phytol. The mevalonate pathway, operating in the cytosol, gives rise to triterpenes, sterols, and most sesquiterpenes.

Modules complete in this genome
- C10-C20 isoprenoid biosynthesis, bacteria (M00364)
- C10-C20 isoprenoid biosynthesis, archaea (M00365)
- C5 isoprenoid biosynthesis, non-mevalonate pathway (M00096)

Related pathways
- Glycolysis / Gluconeogenesis; Ubiquinone and other terpenoid-quinone biosynthesis; Cysteine and methionine metabolism
